MapMan bin: RNA biosynthesis > RNA polymerase II-dependent transcription > transcription co-activation > SAGA complex > SPT recruitment module > component ADA1
Species: Brachypodium distachyon
Database: MapMan bin assignment (PLAZA 5.0)
Identifier: 15.3.4.3.3.2
Parent bin: RNA biosynthesis > RNA polymerase II-dependent transcription > transcription co-activation > SAGA complex > SPT recruitment module

Genes assigned to this bin (4):
LOC100830991, LOC100835172, LOC100844231, LOC100830680
